Organism: Georhizobium profundi. Proteins placed by automatic annotation (unreviewed entries).

Sub-pathway: iminoaspartate from L-aspartate (oxidase route)
Step 1 of 1: L-aspartate oxidase (EC 1.4.3.16). Genes: D5400_15525 (A0A3Q8XRI3)
  L-aspartate + O2 = iminosuccinate + H2O2 [RHEA:25876]

Sub-pathway: quinolinate from L-kynurenine
Step 2 of 3: kynureninase (EC 3.7.1.3). Genes: kynU (D5400_01535, A0A3S9AZK6)
  L-kynurenine + H2O = anthranilate + L-alanine + H(+) [RHEA:16813]
  3-hydroxy-L-kynurenine + H2O = 3-hydroxyanthranilate + L-alanine + H(+) [RHEA:25143]

Sub-pathway: quinolinate from iminoaspartate
Step 1 of 1: quinolinate synthase (EC 2.5.1.72). Genes: nadA (D5400_15535, A0A3Q8XQ01)
  iminosuccinate + dihydroxyacetone phosphate = quinolinate + phosphate + 2 H2O + H(+) [RHEA:25888]

Sub-pathway: nicotinate D-ribonucleotide from quinolinate
Step 1 of 1: nicotinate-nucleotide diphosphorylase (carboxylating) (EC 2.4.2.19). Genes: nadC (D5400_15520, A0A3S9B6B9)
  nicotinate beta-D-ribonucleotide + CO2 + diphosphate = quinolinate + 5-phospho-alpha-D-ribose 1-diphosphate + 2 H(+) [RHEA:12733]

Sub-pathway: deamido-NAD(+) from nicotinate D-ribonucleotide
Step 1 of 1: nicotinate-nucleotide adenylyltransferase (EC 2.7.7.18). Genes: nadD (D5400_03465, A0A3S9B0F9)
  nicotinate beta-D-ribonucleotide + ATP + H(+) = deamido-NAD(+) + diphosphate [RHEA:22860]

Sub-pathway: NAD(+) from deamido-NAD(+) (L-Gln route)
Step 1 of 1: NAD(+) synthase (glutamine-hydrolyzing) (EC 6.3.5.1). Genes: nadE (D5400_10910, A0A3Q8XQU5)
  deamido-NAD(+) + L-glutamine + ATP + H2O = L-glutamate + AMP + diphosphate + NAD(+) + H(+) [RHEA:24384]

Pathway: NAD(+) biosynthesis (cofactor biosynthesis) in Georhizobium profundi.
